Organism: Thellungiella parvula
Source: PlantRegMap
Method: promoter scan with the factor's binding motif, no further support

Genes with the motif in their promoter (56):
Tp1g20610, Tp3g08140, Tp7g37140, Tp3g12900, Tp5g03840, Tp6g13920, Tp1g04290, Tp3g06410, Tp3g30920, Tp7g30960, Tp4g05810, Tp6g25570, Tp2g29750, Tp5g35100, Tp7g34680, Tp6g38350, Tp5g33370, Tp3g12650, Tp5g11830, Tp2g01800, Tp2g29870, Tp1g39110, Tp6g33180, Tp1g01890, Tp3g33250,
Tp2g09220, Tp2g00050, Tp6g02780, Tp1g19530, Tp7g35450, Tp1g36930, Tp5g26020, Tp6g29010, Tp6g23340, Tp2g25890, Tp6g11260, Tp1g02500, Tp6g28730, Tp5g03060, Tp3g01910, Tp7g37130, Tp2g30470, Tp1g25710, Tp6g01580, Tp6g04260, Tp6g25560, Tp5g00920, Tp4g14400, Tp6g25420, Tp5g26860,
Tp3g10890, Tp4g26950, Tp1g10830, Tp6g12570, Tp3g11660, Tp7g35400

Regulon: Tp3g22420 targets
